A KEGG organism pathway
Organism: Thermus oshimai (Prokaryotes > Bacteria > Deinococcota > Thermus)
The steps and any description are KEGG's general ones. This genome's genes are matched to them by orthology.

## Reaction sequence 1
(1) Carbamoyl phosphate + L-Ornithine => L-Citrulline. Carbamoyl phosphate + L-Ornithine <=> Orthophosphate + L-Citrulline (R01398, EC 2.1.3.3). Catalysed by ornithine carbamoyltransferase: Theos_1220.
(2) L-Citrulline + L-Aspartate => N-(L-Arginino)succinate. ATP + L-Citrulline + L-Aspartate <=> AMP + Diphosphate + N-(L-Arginino)succinate (R01954, EC 6.3.4.5). Catalysed by argininosuccinate synthase: Theos_0130.
(3) N-(L-Arginino)succinate => L-Arginine + Fumarate. N-(L-Arginino)succinate <=> Fumarate + L-Arginine (R01086, EC 4.3.2.1). Catalysed by argininosuccinate lyase: Theos_0129, Theos_1383.

## Reaction sequence 2 (genes listed for only part of it)
(1) Ammonia => L-Glutamine. ATP + L-Glutamate + Ammonia <=> ADP + Orthophosphate + L-Glutamine (R00253, EC 6.3.1.2). Catalysed by glutamine synthetase: Theos_0515.
(2) L-Glutamine => Carbamoyl phosphate. 2 ATP + L-Glutamine + HCO3- + H2O <=> 2 ADP + Orthophosphate + L-Glutamate + Carbamoyl phosphate (R00575, EC 6.3.5.5). Catalysed by carbamoyl-phosphate synthase large subunit: Theos_1352; carbamoyl-phosphate synthase small subunit: Theos_0125.
(3) Carbamoyl phosphate => L-Citrulline. Reaction R01398 (Theos_1220), as in step 1 of reaction sequence 1.
(4) L-Citrulline => N-(L-Arginino)succinate. Reaction R01954 (Theos_0130), as in step 2 of reaction sequence 1.
(5) N-(L-Arginino)succinate => L-Arginine. Reaction R01086 (Theos_0129, Theos_1383), as in step 3 of reaction sequence 1.
(6) L-Arginine => CO2 + Ammonia. Reaction R13308. No gene is listed for this step.

## Reaction sequence 3 (genes listed for only part of it)
(1) L-Glutamate => N-Acetyl-L-glutamate. Acetyl-CoA + L-Glutamate <=> CoA + N-Acetyl-L-glutamate (R00259, EC 2.3.1.1). Catalysed by amino-acid N-acetyltransferase: Theos_0128; glutamate N-acetyltransferase / amino-acid N-acetyltransferase: Theos_1217.
(2) N-Acetyl-L-glutamate => N-Acetyl-L-glutamate 5-phosphate. ATP + N-Acetyl-L-glutamate <=> ADP + N-Acetyl-L-glutamate 5-phosphate (R02649, EC 2.7.2.8). Catalysed by acetylglutamate kinase: Theos_0016.
(3) N-Acetyl-L-glutamate 5-phosphate => N-Acetyl-L-glutamate 5-semialdehyde. N-Acetyl-L-glutamate 5-semialdehyde + Orthophosphate + NADP+ <=> N-Acetyl-L-glutamate 5-phosphate + NADPH + H+ (R03443, EC 1.2.1.38). Catalysed by N-acetyl-gamma-glutamyl-phosphate reductase: Theos_1218.
(4) N-Acetyl-L-glutamate 5-semialdehyde => N-Acetylornithine. Reaction R02283. No gene is listed for this step.
(5) N-Acetylornithine <=> L-Ornithine. N-Acetylornithine + L-Glutamate <=> L-Ornithine + N-Acetyl-L-glutamate (R02282, EC 2.3.1.35). Catalysed by glutamate N-acetyltransferase / amino-acid N-acetyltransferase: Theos_1217.

## Reaction sequence 4 (genes listed for only part of it)
(1) L-Glutamate => LysW-L-glutamate. Reaction R10929. No gene is listed for this step.
(2) LysW-L-glutamate => LysW-L-glutamyl 5-phosphate. LysW-L-glutamate + ATP <=> LysW-L-glutamyl 5-phosphate + ADP (R10930, EC 2.7.2.19). Catalysed by [amino group carrier protein]-L-2-aminoadipate/L-glutamate 6-kinase: Theos_1931.
(3) LysW-L-glutamyl 5-phosphate => LysW-L-glutamate 5-semialdehyde. LysW-L-glutamyl 5-phosphate + NADPH + H+ <=> LysW-L-glutamate 5-semialdehyde + NADP+ + Orthophosphate (R10931, EC 1.2.1.106). Catalysed by [amino group carrier protein]-6-phospho-L-2-aminoadipate/5-phospho-L-glutamate reductase: Theos_1932.
(4) LysW-L-glutamate 5-semialdehyde => LysW-L-ornithine. LysW-L-glutamate 5-semialdehyde + L-Glutamate <=> LysW-L-ornithine + 2-Oxoglutarate (R10932, EC 2.6.1.-). Catalysed by [amino-group carrier protein]-gamma-(L-lysyl/L-ornithyl)-L-glutamate aminotransferase: Theos_2048.
(5) LysW-L-ornithine => L-Ornithine. LysW-L-ornithine + H2O <=> L-Ornithine + alpha-Aminoadipate carrier protein LysW (R10933, EC 3.5.1.132). Catalysed by [amino group carrier protein]-lysine/ornithine hydrolase: Theos_2051.

## Further reactions
* L-Arginine => L-Ornithine + Urea. L-Arginine + H2O <=> L-Ornithine + Urea (R00551, EC 3.5.3.1). Catalysed by arginase: Theos_0676.
* L-Glutamate <=> Ammonia. L-Glutamate + NAD+ + H2O <=> 2-Oxoglutarate + Ammonia + NADH + H+ (R00243, EC 1.4.1.3). Catalysed by glutamate dehydrogenase (NAD(P)+): Theos_0626, Theos_0627.
* L-Glutamate <=> Ammonia. L-Glutamate + NADP+ + H2O <=> 2-Oxoglutarate + Ammonia + NADPH + H+ (R00248, EC 1.4.1.3). Catalysed by glutamate dehydrogenase (NAD(P)+): Theos_0626, Theos_0627.
* L-Glutamine => Ammonia. L-Glutamine + H2O <=> L-Glutamate + Ammonia (R00256, EC 3.5.1.2, 6.3.5.5). Catalysed by carbamoyl-phosphate synthase large subunit: Theos_1352; carbamoyl-phosphate synthase small subunit: Theos_0125; phosphoribosylformylglycinamidine synthase subunit PurQ / glutaminase: Theos_0327.
* 2-Oxoglutarate => L-Glutamate. L-Aspartate + 2-Oxoglutarate <=> Oxaloacetate + L-Glutamate (R00355, EC 2.6.1.1). Catalysed by aspartate aminotransferase: Theos_0196.

## Other genes on the map
* Theos_1934: lysine biosynthesis protein LysW [K05826]

The pathway described above: Arginine biosynthesis - Thermus oshimai
KEGG pathway tos00220
Class: Metabolism > Amino acid metabolism

## Modules complete in this genome
* Arginine biosynthesis, ornithine => arginine (M00844)
